Galactose metabolism in Rhynchosporium agropyri

Class: Carbohydrate metabolism. Proteins placed by automatic annotation (unreviewed entries).

Member: galactokinase (EC 2.7.1.6). Genes: RAG0_00027 (A0A1E1JR42)
  alpha-D-galactose + ATP = alpha-D-galactose 1-phosphate + ADP + H(+) [RHEA:13553]
Member: UDP-glucose--hexose-1-phosphate uridylyltransferase (EC 2.7.7.12). Genes: RAG0_12154 (A0A1E1L9Y9)
  alpha-D-galactose 1-phosphate + UDP-alpha-D-glucose = alpha-D-glucose 1-phosphate + UDP-alpha-D-galactose [RHEA:13989]
Member: UDP-glucose 4-epimerase (EC 5.1.3.2). Genes: RAG0_00687 (A0A1E1JU43)
  UDP-alpha-D-glucose = UDP-alpha-D-galactose [RHEA:22168]
